Carbohydrate metabolism > ribose metabolism > ribokinase
Solanum tuberosum, MapMan bin assignment (PLAZA 5.0)

Identifier: 3.8.1
Parent bin: Carbohydrate metabolism > ribose metabolism

Genes assigned to this bin (1):
- LOC102591122 (ribokinase)
